EMBL GEMs Paenibacillus algorifonticola XJ259: Nucleotide Metabolism
Organism: Paenibacillus algorifonticola XJ259
3 reactions and 3 genes.
The model file names no subsystems; reactions are grouped by the subsystem or pathway that their identifiers have in BiGG, VMH, KEGG or MetaCyc, so a group may be only a fragment of its pathway.

- AMP + Inorganic triphosphate <=> ADP + Diphosphate in the cytosol. Adenylate kinase (Inorganic triphosphate) (EC 2.7.4.3), encoded by WP_046234245.1.
- ATP + Ammonium + UTP => ADP + CTP + 2 H+ + Phosphate in the cytosol. CTP synthase  NH3 (EC 6.3.4.2), encoded by WP_046229562.1.
- H+ + H2O + 5-Methylcytosine <=> Ammonium + Thymine in the cytosol. 5-Methylcytosine aminohydrolase (EC 3.5.4.1), encoded by WP_046229617.1.